Organism: Salvia bowleyana
Source: MapMan bin assignment (PLAZA 5.0)

Genes assigned to this bin (1):
- SalBow2G0618

MapMan bin: Cell cycle organisation > DNA replication > telomere replication > telomere integrity maintenance complex > component TEN1
Identifier: 13.2.5.2.2
Parent bin: Cell cycle organisation > DNA replication > telomere replication > telomere integrity maintenance complex
